Glycogen biosynthesis in Maudiozyma barnettii

Class: Glycan biosynthesis. Proteins placed by automatic annotation (unreviewed entries).

Member: glycogen(starch) synthase (EC 2.4.1.11). Genes: KABA2_04S08206 (A0A8H2ZHH9), KABA2_04S02068 (A0A8H2ZHS8)
  [(1->4)-alpha-D-glucosyl](n) + UDP-alpha-D-glucose = [(1->4)-alpha-D-glucosyl](n+1) + UDP + H(+) [RHEA:18549]
Other members. Genes: KABA2_02S04158 (A0A8H2ZFW1)
